Pathway: Methane metabolism - Oleidesulfovibrio alaskensis
KEGG pathway dde00680
Organism: Oleidesulfovibrio alaskensis (Prokaryotes > Bacteria > Thermodesulfobacteriota > Oleidesulfovibrio)
Derived from the reference map by orthology, which does not show that the pathway is active here.
Class: Metabolism > Energy metabolism

Methane is metabolized principally by methanotrophs and methanogens in the global carbon cycle. Methanotrophs consume methane as the only source of carbon, while methanogens produce methane as a metabolic byproduct. Methylotrophs, which are microorganisms that can obtain energy for growth by oxidizing one-carbon compounds, such as methanol and methane, are situated between methanotrophs and methanogens. Methanogens can obtain energy for growth by converting a limited number of substrates to methane under anaerobic conditions. Three types of methanogenic pathways are known: CO2 to methane, methanol to methane, and acetate to methane. Methanogens use 2-mercaptoethanesulfonate (CoM; coenzyme M) as the terminal methyl carrier in methanogenesis and have four enzymes for CoM biosynthesis. Coenzyme B-Coenzyme M heterodisulfide reductase (Hdr), requiring for the final reaction steps of methanogenic pathway, is divided into two types: cytoplasmic HdrABC in most methanogens and membrane-bound HdrED in Methanosarcina species. In methanotrophs and methyltrophs methane is oxidized to form formaldehyde, which is at the diverging point for further oxidation to CO2 for energy source and assimilation for biosynthesis. There are three pathways that convert formaldehyde to C2 or C3 compounds: serine pathway, ribulose monophosphate pathway, and xylulose monophosphate pathway. The first two pathways are found in prokaryotes and the third is found in yeast. As a special case of methylotrophs, various amines can be used as carbon sources in trimethylamine metabolism.

Formaldehyde assimilation, xylulose monophosphate pathway (module M00344, partly present)
1) Formaldehyde => Glycerone. Reaction R01440. No gene is listed for this step.
2) Glycerone => Glycerone phosphate. Reaction R01011. No gene is listed for this step.
3) Glycerone phosphate <=> D-Fructose 1,6-bisphosphate. D-Fructose 1,6-bisphosphate <=> Glycerone phosphate + D-Glyceraldehyde 3-phosphate (R01068, EC 4.1.2.13). Catalysed by fructose-bisphosphate aldolase, class II: Dde_2341; fructose-bisphosphate aldolase, class I: Dde_3502; fructose-bisphosphate aldolase / 2-amino-3,7-dideoxy-D-threo-hept-6-ulosonate synthase: Dde_3489, Dde_3490.
4) D-Fructose 1,6-bisphosphate => D-Fructose 6-phosphate. D-Fructose 1,6-bisphosphate + H2O <=> D-Fructose 6-phosphate + Orthophosphate (R00762, EC 3.1.3.11). Catalysed by fructose-1,6-bisphosphatase II: Dde_1796; fructose-1,6-bisphosphatase I: Dde_2069.

Further reactions
Glycine => L-Serine. 5,10-Methylenetetrahydrofolate + Glycine + H2O <=> Tetrahydrofolate + L-Serine (R00945, EC 2.1.2.1). Catalysed by glycine hydroxymethyltransferase: Dde_2432.
Hydroxypyruvate => D-Glycerate. D-Glycerate + NAD+ <=> Hydroxypyruvate + NADH + H+ (R01388, EC 1.1.1.29). Catalysed by glycerate dehydrogenase: Dde_1681.
D-Glycerate => 2-Phospho-D-glycerate. D-Glycerate + ATP <=> 2-Phospho-D-glycerate + ADP (R08572, EC 2.7.1.165). Catalysed by glycerate 2-kinase: Dde_2751.
2-Phospho-D-glycerate <=> Phosphoenolpyruvate. 2-Phospho-D-glycerate <=> Phosphoenolpyruvate + H2O (R00658, EC 4.2.1.11). Catalysed by enolase 1/2/3: Dde_0295.
CO2 => Formylmethanofuran. Formylmethanofuran + 2 Oxidized ferredoxin + H2O <=> Methanofuran + 2 Reduced ferredoxin + CO2 + 2 H+ (R03015, EC 1.2.7.12). Catalysed by formylmethanofuran dehydrogenase subunit E: Dde_0685, Dde_1625.
Coenzyme M 7-mercaptoheptanoylthreonine-phosphate heterodisulfide => Coenzyme B + Coenzyme M. Coenzyme B + Coenzyme M + 2 Oxidized ferredoxin <=> Coenzyme M 7-mercaptoheptanoylthreonine-phosphate heterodisulfide + 2 Reduced ferredoxin + 2 H+ (R11931, EC 1.8.7.3). Catalysed by heterodisulfide reductase subunit A2: Dde_1209, Dde_3526; heterodisulfide reductase subunit B2: Dde_1208, Dde_3525; heterodisulfide reductase subunit C2: Dde_1207, Dde_3524.
Coenzyme M 7-mercaptoheptanoylthreonine-phosphate heterodisulfide => Coenzyme B + Coenzyme M. Coenzyme B + Coenzyme M + 2 Coenzyme F420 + 2 Reduced ferredoxin + 2 H+ <=> Coenzyme M 7-mercaptoheptanoylthreonine-phosphate heterodisulfide + 2 Reduced coenzyme F420 + 2 Oxidized ferredoxin (R11928, EC 1.8.98.4). Catalysed by heterodisulfide reductase subunit A2: Dde_1209, Dde_3526; heterodisulfide reductase subunit B2: Dde_1208, Dde_3525; heterodisulfide reductase subunit C2: Dde_1207, Dde_3524.
Coenzyme M 7-mercaptoheptanoylthreonine-phosphate heterodisulfide => Coenzyme B + Coenzyme M. Coenzyme B + Coenzyme M + 2 Reduced ferredoxin + 2 H+ <=> Coenzyme M 7-mercaptoheptanoylthreonine-phosphate heterodisulfide + 2 Oxidized ferredoxin + 2 Hydrogen (R11943, EC 1.8.98.5). Catalysed by heterodisulfide reductase subunit A2: Dde_1209, Dde_3526; heterodisulfide reductase subunit B2: Dde_1208, Dde_3525; heterodisulfide reductase subunit C2: Dde_1207, Dde_3524; F420-non-reducing hydrogenase iron-sulfur subunit: Dde_1210, Dde_3527.
Coenzyme M 7-mercaptoheptanoylthreonine-phosphate heterodisulfide => Coenzyme B + Coenzyme M. Coenzyme B + Coenzyme M + 2 Reduced ferredoxin + 2 CO2 + 2 H+ <=> Coenzyme M 7-mercaptoheptanoylthreonine-phosphate heterodisulfide + 2 Oxidized ferredoxin + 2 Formate (R11944, EC 1.8.98.6). Catalysed by formate dehydrogenase (coenzyme F420) beta subunit: Dde_1211, Dde_3528; heterodisulfide reductase subunit A2: Dde_1209, Dde_3526; heterodisulfide reductase subunit B2: Dde_1208, Dde_3525; heterodisulfide reductase subunit C2: Dde_1207, Dde_3524; F420-non-reducing hydrogenase iron-sulfur subunit: Dde_1210, Dde_3527.
Acetate <=> Acetyl phosphate. ATP + Acetate <=> ADP + Acetyl phosphate (R00315, EC 2.7.2.1). Catalysed by acetate kinase: Dde_3242.
Acetyl phosphate <=> Acetyl-CoA. Acetyl-CoA + Orthophosphate <=> CoA + Acetyl phosphate (R00230, EC 2.3.1.8). Catalysed by phosphate acetyltransferase: Dde_3241.
Acetate <=> Acetyl-CoA. ATP + Acetate + CoA <=> AMP + Diphosphate + Acetyl-CoA (R00235, EC 6.2.1.1). Catalysed by acetyl-CoA synthetase: Dde_2823, Dde_2317, Dde_3207.
D-Fructose 6-phosphate => D-Fructose 1,6-bisphosphate. ATP + D-Fructose 6-phosphate <=> ADP + D-Fructose 1,6-bisphosphate (R00756, EC 2.7.1.11). Catalysed by 6-phosphofructokinase 1: Dde_1589.
3-Phospho-D-glycerate => 3-Phosphonooxypyruvate. 3-Phospho-D-glycerate + NAD+ <=> 3-Phosphonooxypyruvate + NADH + H+ (R01513, EC 1.1.1.95). Catalysed by D-3-phosphoglycerate dehydrogenase / 2-oxoglutarate reductase: Dde_3689.
CO2 <=> CO. CO + H2O + 2 Oxidized ferredoxin <=> CO2 + 2 Reduced ferredoxin + 2 H+ (R07157, EC 1.2.7.4). Catalysed by anaerobic carbon-monoxide dehydrogenase iron sulfur subunit: Dde_0476; anaerobic carbon-monoxide dehydrogenase catalytic subunit: Dde_3028.
L-Serine => 5,10-Methylenetetrahydromethanopterin. L-Serine + 5,6,7,8-Tetrahydromethanopterin <=> 5,10-Methylenetetrahydromethanopterin + Glycine + H2O (R09099, EC 2.1.2.1). Catalysed by glycine hydroxymethyltransferase: Dde_2432.
2-Phospho-D-glycerate <=> 3-Phospho-D-glycerate (R01518, EC 5.4.2.11, 5.4.2.12). Catalysed by 2,3-bisphosphoglycerate-dependent phosphoglycerate mutase: Dde_3004; 2,3-bisphosphoglycerate-independent phosphoglycerate mutase: Dde_1757; 2,3-bisphosphoglycerate-independent phosphoglycerate mutase: Dde_2732.
Formate => CO2. Formate + NAD+ <=> H+ + CO2 + NADH (R00519, EC 1.17.1.9). Catalysed by formate dehydrogenase major subunit: Dde_0813, Dde_3512, Dde_3513, Dde_0717; formate dehydrogenase iron-sulfur subunit: Dde_0812, Dde_3514, Dde_0718, Dde_0652; formate dehydrogenase subunit gamma: Dde_0680.
CO2 => Formate. CO2 + Hydrogen <=> Formate (R12754, EC 1.17.98.5, 1.17.98.-). Catalysed by iron hydrogenase HydA2: Dde_0475; FeS-containing electron transfer protein: Dde_0474.
Formate => CO2. Formate + Coenzyme F420 <=> CO2 + Reduced coenzyme F420 (R10797, EC 1.17.98.3). Catalysed by formate dehydrogenase (coenzyme F420) beta subunit: Dde_1211, Dde_3528.
Formylmethanofuran => Formate. Formylmethanofuran + H2O <=> Formate + Methanofuran (R08060, EC 1.2.7.12). Catalysed by formylmethanofuran dehydrogenase subunit E: Dde_0685, Dde_1625.
Pyruvate => Phosphoenolpyruvate. ATP + Pyruvate + H2O <=> AMP + Phosphoenolpyruvate + Orthophosphate (R00199, EC 2.7.9.2). Catalysed by pyruvate, water dikinase: Dde_2080, Dde_0604.
